Molybdopterin biosynthesis in Tsukamurella paurometabola DSM 20162

Class: Cofactor biosynthesis. Proteins placed by automatic annotation (unreviewed entries).

Member: molybdopterin molybdotransferase (EC 2.10.1.1). Genes: Tpau_2347 (D5UQI3), Tpau_3267 (D5UVS0), Tpau_3707 (D5UYI2)
  adenylyl-molybdopterin + molybdate = Mo-molybdopterin + AMP + H(+) [RHEA:35047]
Member: GTP 3',8-cyclase (EC 4.1.99.22). Genes: moaA (Tpau_0823, D5UTV5)
  GTP + AH2 + S-adenosyl-L-methionine = (8S)-3',8-cyclo-7,8-dihydroguanosine 5'-triphosphate + 5'-deoxyadenosine + L-methionine + A + H(+) [RHEA:49576]
Member: cyclic pyranopterin monophosphate synthase (EC 4.6.1.17). Genes: moaC (Tpau_0817, D5UTU9)
  (8S)-3',8-cyclo-7,8-dihydroguanosine 5'-triphosphate = cyclic pyranopterin phosphate + diphosphate [RHEA:49580]
Other members. Genes: Tpau_0818 (D5UTV0)
